Proteasome - Gymnogyps californianus (California condor)
KEGG pathway gcl03050
Organism: Gymnogyps californianus (California condor) (Eukaryotes > Animals > Birds > Accipitriformes)
Derived from the reference map by orthology, which does not show that the pathway is active here.
Class: Genetic Information Processing > Folding, sorting and degradation

The proteasome is a protein-destroying apparatus involved in many essential cellular functions, such as regulation of cell cycle, cell differentiation, signal transduction pathways, antigen processing for appropriate immune responses, stress signaling, inflammatory responses, and apoptosis. It is capable of degrading a variety of cellular proteins in a rapid and timely fashion and most substrate proteins are modified by ubiquitin before their degradation by the proteasome. The proteasome is a large protein complex consisting of a proteolytic core called the 20S particle and ancillary factors that regulate its activity in various ways. The most common form is the 26S proteasome containing one 20S core particle and two 19S regulatory particles that enable the proteasome to degrade ubiquitinated proteins by an ATP-dependent mechanism. Another form is the immunoproteasome containing two 11S regulatory particles, PA28 alpha and PA28 beta, which are induced by interferon gamma under the conditions of intensified immune response. Other regulatory particles include PA28 gamma and PA200. Although PA28 gamma also belongs to a family of activators of the 20S proteasome, it is localized within the nucleus and forms a homoheptamer. PA28 gamma has been implicated in the regulation of cell cycle progression and apoptosis. PA200 has been identified as a large nuclear protein that stimulates proteasomal hydrolysis of peptides.

## Genes
- PSMD3 (127026767): LOW QUALITY PROTEIN: 26S proteasome non-ATPase regulatory subunit 3 [K03033]
- PSMD9 (127022775): 26S proteasome non-ATPase regulatory subunit 9 [K06693]
- PSMD12 (127024141): 26S proteasome non-ATPase regulatory subunit 12 isoform X1 [K03035]
- PSMD11 (127026403): 26S proteasome non-ATPase regulatory subunit 11 [K03036]
- PSMD6 (127021716): 26S proteasome non-ATPase regulatory subunit 6 isoform X1 [K03037]
- PSMD7 (127021226): 26S proteasome non-ATPase regulatory subunit 7 [K03038]
- PSMD13 (127016598): 26S proteasome non-ATPase regulatory subunit 13 [K03039]
- PSMD14 (127018184): 26S proteasome non-ATPase regulatory subunit 14 [K03030]
- SEM1 (127013574): 26S proteasome complex subunit SEM1 [K10881]
- PSMD4 (127026965): 26S proteasome non-ATPase regulatory subunit 4 isoform X1 [K03029]
- PSMD1 (127019922): 26S proteasome non-ATPase regulatory subunit 1 [K03032]
- ADRM1 (127023302): proteasomal ubiquitin receptor ADRM1 [K06691]
- PSMC2 (127029784): 26S proteasome regulatory subunit 7 [K03061]
- PSMC1 (127016760): LOW QUALITY PROTEIN: 26S proteasome regulatory subunit 4 [K03062]
- PSMC5 (127026397): 26S proteasome regulatory subunit 8 [K03066]
- PSMC6 (127016741): 26S proteasome regulatory subunit 10B [K03064]
- PSMC3 (127016837): 26S proteasome regulatory subunit 6A isoform X1 [K03065]
- PSMC4 (127028892): LOW QUALITY PROTEIN: 26S proteasome regulatory subunit 6B [K03063]
- PSME3 (127026566): proteasome activator complex subunit 3 [K06698]
- PSME4 (127014139): proteasome activator complex subunit 4 [K06699]
- PSMA6 (127016900): proteasome subunit alpha type-6 isoform X1 [K02730; EC 3.4.25.1]
- PSMA2 (127013664): proteasome subunit alpha type-2 [K02726; EC 3.4.25.1]
- PSMA4 (127020432): proteasome subunit alpha type-4 [K02728; EC 3.4.25.1]
- PSMA7 (127023345): proteasome subunit alpha type-7 isoform X1 [K02731; EC 3.4.25.1]
- PSMA5 (127028952): proteasome subunit alpha type-5 [K02729; EC 3.4.25.1]
- PSMA1 (127016648): proteasome subunit alpha type-1 [K02725; EC 3.4.25.1]
- PSMA3 (127017452): proteasome subunit alpha type-3 [K02727; EC 3.4.25.1]
- PSMB7 (127023609): proteasome subunit beta type-7 [K02739; EC 3.4.25.1]
- PSMB3 (127026387): proteasome subunit beta type-3 [K02735; EC 3.4.25.1]
- PSMB2 (127025203): proteasome subunit beta type-2 isoform X1 [K02734; EC 3.4.25.1]
- PSMB1 (127015218): proteasome subunit beta type-1 [K02732; EC 3.4.25.1]
- PSMB4 (127026940): proteasome subunit beta type-4 [K02736; EC 3.4.25.1]
- IFNG (127025501): interferon gamma [K04687]
- PSMF1 (127023183): proteasome inhibitor PI31 subunit [K06700]
- POMP (127029445): proteasome maturation protein [K11599]
